One subsystem of AGORA2 Streptococcus oralis subsp tigurinus 1366, a genome-scale metabolic model of Streptococcus oralis subsp tigurinus 1366, version 2.01: 8 reactions and 8 genes.

reaction | equation | compartment | EC | gene rule | PMID
aspartate kinase, irreversible | L-aspartate + ATP → 4-Phospho-L-aspartate + ADP | cytosol | - | H353_RS11595 | -
aspartate-semialdehyde dehydrogenase | L-Aspartate 4-semialdehyde + Nicotinamide adenine dinucleotide phosphate + hydrogenphosphate ⇌ 4-Phospho-L-aspartate + proton + Nicotinamide adenine dinucleotide phosphate - reduced | cytosol | 1.2.1.11 | H353_RS16105 | -
homoserine dehydrogenase (NADH) | L-homoserine + Nicotinamide adenine dinucleotide ⇌ L-Aspartate 4-semialdehyde + proton + Nicotinamide adenine dinucleotide - reduced | cytosol | 1.1.1.3 | H353_RS10145 | -
homoserine dehydrogenase (NADPH) | L-homoserine + Nicotinamide adenine dinucleotide phosphate ⇌ L-Aspartate 4-semialdehyde + proton + Nicotinamide adenine dinucleotide phosphate - reduced | cytosol | 1.1.1.3 | H353_RS10145 | -
Phosphoserine Phosphatase (L-Serine) | Water + O-Phospho-L-serine → hydrogenphosphate + L-serine | cytosol | 3.1.3.3 | H353_RS16510 | -
Glycine Hydroxymethyltransferase, Reversible | L-serine + 5,6,7,8-Tetrahydrofolate ⇌ Glycine + Water + 5,10-Methylenetetrahydrofolate | cytosol | 2.1.2.1 | H353_RS16150 or H353_RS09930 | -
Threonine Synthase | Water + O-phosphonato-L-homoserine(2-) → hydrogenphosphate + L-threonine | cytosol | 4.2.3.1 | H353_RS19000 | -
L-Threonine Deaminase | L-threonine → 2-Oxobutanoate + Ammonium | cytosol | 4.3.1.19 | H353_RS11950 | -

Subsystem: Glycine, serine, alanine, and threonine metabolism